Organism: Solanum lycopersicum
Source: MapMan bin assignment (PLAZA 5.0)

Genes assigned to this bin (1):
- LOC101268091 (nucleotidyl transferase superfamily protein)

MapMan bin: Coenzyme metabolism > FMN/FAD biosynthesis > FAD synthetase (RibF)
Identifier: 7.10.11
Parent bin: Coenzyme metabolism > FMN/FAD biosynthesis
